Organism: Sequoiadendron giganteum
Source: MapMan bin assignment (PLAZA 5.0)

Genes assigned to this bin (1):
- SEGI_05786

MapMan bin: Solute transport > carrier-mediated transport > APC superfamily > APC family > gamma-aminobutyric acid transporter (GABP)
Identifier: 24.2.3.5.3
Parent bin: Solute transport > carrier-mediated transport > APC superfamily > APC family
